Chorismate biosynthesis in Actinomadura litoris

Class: Metabolic intermediate biosynthesis. Proteins placed by automatic annotation (unreviewed entries).

Sub-pathway: chorismate from D-erythrose 4-phosphate and phosphoenolpyruvate
Step 1 of 7: 3-deoxy-7-phosphoheptulonate synthase (EC 2.5.1.54). Genes: GNZ18_40580 (A0A7K1LEL4)
  D-erythrose 4-phosphate + phosphoenolpyruvate + H2O = 7-phospho-2-dehydro-3-deoxy-D-arabino-heptonate + phosphate [RHEA:14717]
Step 2 of 7: 3-dehydroquinate synthase (EC 4.2.3.4). Genes: aroB (GNZ18_34930, A0A7K1LBQ0)
  7-phospho-2-dehydro-3-deoxy-D-arabino-heptonate = 3-dehydroquinate + phosphate [RHEA:21968]
Step 3 of 7: 3-dehydroquinate dehydratase (EC 4.2.1.10). Genes: aroQ (GNZ18_20905, A0A7K1L3Q4), aroQ (GNZ18_34925, A0A7K1LBE7)
  3-dehydroquinate = 3-dehydroshikimate + H2O [RHEA:21096]
Step 5 of 7: shikimate kinase (EC 2.7.1.71). Genes: aroK (GNZ18_34935, A0A7K1LBF0)
  shikimate + ATP = 3-phosphoshikimate + ADP + H(+) [RHEA:13121]
Step 6 of 7: 3-phosphoshikimate 1-carboxyvinyltransferase (EC 2.5.1.19). Genes: aroA (GNZ18_24265, A0A7K1L5J5)
  3-phosphoshikimate + phosphoenolpyruvate = 5-O-(1-carboxyvinyl)-3-phosphoshikimate + phosphate [RHEA:21256]
Step 7 of 7: chorismate synthase (EC 4.2.3.5). Genes: aroC (GNZ18_34940, A0A7K1LC32)
  5-O-(1-carboxyvinyl)-3-phosphoshikimate = chorismate + phosphate [RHEA:21020]
